Cell wall organisation > cellulose > cellulose modification
Asparagus officinalis, MapMan bin assignment (PLAZA 5.0)

Identifier: 21.1.3
Parent bin: Cell wall organisation > cellulose
Child terms with annotated genes: Cell wall organisation > cellulose > cellulose modification > class-B endo-1,4-beta-glucanase (2); Cell wall organisation > cellulose > cellulose modification > class-C endo-1,4-beta-glucanase (5)

Cell wall organisation > cellulose > cellulose modification > class-B endo-1,4-beta-glucanase (2):
evm.TU.AsparagusV1_07.1422.V1.1 evm.TU.AsparagusV1_09.369.V1.1

Cell wall organisation > cellulose > cellulose modification > class-C endo-1,4-beta-glucanase (5):
evm.TU.AsparagusV1_01.424.V1.1, evm.TU.AsparagusV1_04.3184.V1.1, evm.TU.AsparagusV1_05.1196.V1.1, evm.TU.AsparagusV1_07.2275.V1.1, evm.TU.AsparagusV1_09.1126.V1.1
